Organism: Cucumis sativus

Inferred computationally, by protein orthology, from the curated rice pathway; names of forms and residue numbers follow that pathway's proteins.

Steps in order:

Reaction 1: alpha,alpha-trehalase
Reaction: H2O + alpha,alpha'-trehalose → 2 beta-D-glucose
Compartment: cytosol
Catalysed by: LOC101208719, alpha,alpha-trehalase activity (EC 3.2.1.28)
Where:
  beta-D-glucose = D-glucopyranose
Leads to: step 2

Reaction 2: Glucokinase
Reaction: beta-D-glucose + ATP → beta-D-glucose-6-phosphate + ADP + H+
Compartment: cytosol
Catalysed by: glucokinase, glucokinase activity (EC 2.7.1.2)
Where:
  glucokinase = any of Homologues of hexokinase 3 (LOC_OS01G71320), Csa_3G872140
  Homologues of hexokinase 3 (LOC_OS01G71320) = any of LOC101215511, LOC101208701

Participating genes (4): Csa_3G872140, LOC101208701, LOC101208719, LOC101215511

Name of the pathway: Trehalose degradation II
Plant Reactome R-CSA-1119601; GO: trehalose catabolic process (GO:0005993)

Part of: Carbohydrate metabolism